TCA cycle in Venatoribacter cucullus ASxL5

Genome GCF_016132445.1 (Gammaproteobacteria); 12 of 16 orthologous groups present.

- GltA, Citrate synthase (COG0372; EC 2.3.3.16): GJQ55_RS05965 (WP_228346599.1, 426 aa), GJQ55_RS06615 (WP_228346712.1, 375 aa)
- AcnA, Aconitase A (COG1048; EC 4.2.1.3): GJQ55_RS06620 (WP_228346713.1, 865 aa), GJQ55_RS07450 (WP_228344351.1, 905 aa)
- AcnB, Aconitase B (COG1049; EC 4.2.1.3): GJQ55_RS07430 (WP_228344347.1, 930 aa), GJQ55_RS07455 (WP_228344352.1, 867 aa)
- IcdM, Isocitrate dehydrogenase (COG2838; EC 1.1.1.42): GJQ55_RS06385 (WP_228346673.1, 744 aa)
- LeuB, Isocitrate dehydrogenase (COG0473; EC 1.1.1.42): GJQ55_RS07225 (WP_228344310.1, 361 aa)
- SucA, 2-oxoglutarate dehydrogenase complex, dehydrogenase (E1) component (COG0567; EC 1.2.4.2): GJQ55_RS05990 (WP_228346604.1, 951 aa)
- SucD, Succinyl-CoA synthetase, alpha subunit (COG0074; EC 6.2.1.5): GJQ55_RS06010 (WP_228346608.1, 290 aa)
- SucC, Succinyl-CoA synthetase, beta subunit (COG0045; EC 6.2.1.5): GJQ55_RS06005 (WP_228346607.1, 388 aa)
- SdhA, Succinate dehydrogenase, flavoprotein subunit (COG1053; EC 1.3.5.1): GJQ55_RS05980 (WP_228346602.1, 590 aa)
- SdhB/FrdB, Succinate dehydrogenase, Fe-S protein subunit (COG0479; EC 1.3.5.1): GJQ55_RS05985 (WP_228346603.1, 236 aa)
- TtdA, Fumarate hydratase class I, N-terminal domain (COG1951; EC 4.2.1.2): GJQ55_RS02605 (WP_228345961.1, 502 aa)
- FumA, Fumarate hydratase class I, C-terminal domain (COG1838; EC 4.2.1.2): GJQ55_RS02605 (WP_228345961.1, 502 aa)
Not found in this genome: Icd (COG0538), FumC (COG0114), Mdh (COG0039), AllD (COG2055)
